L-isoleucine biosynthesis in Pseudodesulfovibrio aespoeensis Aspo-2

Class: Amino-acid biosynthesis. Proteins placed by automatic annotation (unreviewed entries).

Sub-pathway: 2-oxobutanoate from pyruvate
Step 1 of 3: (R)-citramalate synthase (EC 2.3.3.21). Genes: Daes_1744 (E6VYJ3)
  pyruvate + acetyl-CoA + H2O = (3R)-citramalate + CoA + H(+) [RHEA:19045]

Sub-pathway: L-isoleucine from 2-oxobutanoate
Step 1 of 4: acetolactate synthase (EC 2.2.1.6). Genes: Daes_0042 (E6VTX9), Daes_1695 (E6VY00), Daes_1696 (E6VY01), Daes_1774 (E6VZ10), Daes_1775 (E6VZ11)
  2 pyruvate + H(+) = (2S)-2-acetolactate + CO2 [RHEA:25249]
Step 2 of 4: ketol-acid reductoisomerase (NADP(+)) (EC 1.1.1.86); ketol-acid reductoisomerase [NAD(P)(+)] (EC 1.1.1.383). Genes: ilvC (Daes_1773, E6VYM2)
  (2R)-2,3-dihydroxy-3-methylbutanoate + NADP(+) = (2S)-2-acetolactate + NADPH + H(+) [RHEA:22068]
  (2R,3R)-2,3-dihydroxy-3-methylpentanoate + NADP(+) = (S)-2-ethyl-2-hydroxy-3-oxobutanoate + NADPH + H(+) [RHEA:13493]
Step 3 of 4: dihydroxy-acid dehydratase (EC 4.2.1.9). Genes: ilvD (Daes_0824, E6VRB2)
  (2R)-2,3-dihydroxy-3-methylbutanoate = 3-methyl-2-oxobutanoate + H2O [RHEA:24809]
  (2R,3R)-2,3-dihydroxy-3-methylpentanoate = (S)-3-methyl-2-oxopentanoate + H2O [RHEA:27694]
Step 4 of 4: branched-chain-amino-acid transaminase (EC 2.6.1.42). Genes: ilvE (Daes_1441, E6VW10)
  L-leucine + 2-oxoglutarate = 4-methyl-2-oxopentanoate + L-glutamate [RHEA:18321]
  L-valine + 2-oxoglutarate = 3-methyl-2-oxobutanoate + L-glutamate [RHEA:24813]
  L-isoleucine + 2-oxoglutarate = (S)-3-methyl-2-oxopentanoate + L-glutamate [RHEA:24801]
